# Fanconi anemia pathway - Muntiacus reevesi (Reeves' muntjac)
KEGG pathway mree03460
Organism: Muntiacus reevesi (Reeves' muntjac) (Eukaryotes > Animals > Mammals > Artiodactyla)
The steps and any description are KEGG's general ones. This genome's genes are matched to them by orthology.
Class: Genetic Information Processing > Replication and repair

Interactions and regulation (reference wiring, genes placed by orthology)
  The complex of ATRIP + ATR phosphorylates FANCM, FANCG and FANCI.
  FANCM binds FAAP24 and CENPS/CENPX.
  FAAP24 binds TELO2.
  TELO2 activates ATR.
  ATR phosphorylates BRCA1.
  WDR48 inhibits FANCL.
  The complex of FANCM + FANCG + FANCL + FAAP100 + CENPS/CENPX + FANCC + FAAP24 + HES1 + FANCE + FANCF ubiquitinates FANCI and FANCD2.
  FANCD2 activates BRCA2 and FAN1.
  BRCA2 activates RAD51.
  FAN1 activates the complex of MLH1 + PMS2.
  The complex of BLM + RMI1 + RMI2 + TOP3B/TOP3A binds FANCM and RPA1 group (RPA1, RPA2, RPA3, RPA4, 136172087 [RFA1]).
  BRIP1 binds the complex of PALB2 + BRCA2.
  BRIP1 activates the complex of MLH1 + PMS2.
  The complex of PALB2 + BRCA2 activates RAD51C.

Genes
  REV3L (136150846): DNA polymerase zeta [K02350; EC 2.7.7.7]
  TOP3B (136145781): DNA topoisomerase III [K03165; EC 5.6.2.1]
  TOP3A (136149606): DNA topoisomerase III [K03165; EC 5.6.2.1]
  POLH (136151051): DNA polymerase eta [K03509; EC 2.7.7.7]
  POLI (136166479): DNA polymerase iota [K03510; EC 2.7.7.7]
  POLK (136172008): DNA polymerase kappa [K03511; EC 2.7.7.7]
  REV1 (136164571): DNA repair protein REV1 [K03515; EC 2.7.7.-]
  RAD51 (136171511): DNA repair protein RAD51 [K04482]
  HES1 (136173177): hairy and enhancer of split 1 [K06054]
  ATR (136173348): serine/threonine-protein kinase ATR [K06640; EC 2.7.11.1]
  RPA1 (136149576): replication factor A1 [K07466]
  136172087: replication factor A1 [K07466]
  MLH1 (136166562): DNA mismatch repair protein MLH1 [K08734]
  BRCA2 (136144099): breast cancer 2 susceptibility protein [K08775]
  MUS81 (136169748): crossover junction endonuclease MUS81 [K08991; EC 3.1.22.-]
  SLX4 (136160484): structure-specific endonuclease subunit SLX4 (BTB/POZ domain-containing protein 12) [K10484]
  BRCA1 (136148989): breast cancer type 1 susceptibility protein [K10605; EC 2.3.2.27]
  FANCL (136164371): E3 ubiquitin-protein ligase FANCL [K10606; EC 2.3.2.27]
  RPA2 (136163127): replication factor A2 [K10739]
  RPA3 (136170657): replication factor A3 [K10740]
  RPA4 (136153437): replication factor A4 [K10741]
  ERCC4 (136160543): DNA excision repair protein ERCC-4 [K10848; EC 3.1.-.-]
  ERCC1 (136161456): DNA excision repair protein ERCC-1 [K10849]
  PMS2 (136160306): DNA mismatch repair protein PMS2 [K10858]
  RAD51C (136149280): RAD51-like protein 2 [K10870]
  FANCC (136176750): fanconi anemia group C protein [K10890]
  FANCD2 (136166628): fanconi anemia group D2 protein [K10891]
  FANCE (136151321): fanconi anemia group E protein [K10892]
  FANCF (136169458): fanconi anemia group F protein [K10893]
  FANCG (136148511): fanconi anemia group G protein [K10894]
  FANCI (136147513): fanconi anemia group I protein [K10895]
  FANCM (136147089): fanconi anemia group M protein [K10896]
  PALB2 (136160609): partner and localizer of BRCA2 [K10897]
  FAAP24 (136158743): fanconi anemia-associated protein [K10898]
  BLM (136147160): bloom syndrome protein [K10901; EC 5.6.2.4]
  ATRIP (136166863): ATR interacting protein [K10905]
  RMI1 (136176265): RecQ-mediated genome instability protein 1 [K10990]
  FAAP100 (136149905): fanconi anemia core complex 100 kDa subunit [K10993]
  TELO2 (136160408): telomere length regulation protein [K11137]
  CENPS (136168390): centromere protein S [K11511]
  SLX1A (136160646): structure-specific endonuclease subunit SLX1 [K15078; EC 3.6.1.-]
  CENPX (136149533): centromere protein X [K15360]
  WDR48 (136166582): WD repeat-containing protein 48 [K15361]
  BRIP1 (136149209): fanconi anemia group J protein [K15362; EC 5.6.2.3]
  FAN1 (136147239): fanconi-associated nuclease 1 [K15363; EC 3.1.21.-, 3.1.4.1]
  RMI2 (136158479): RecQ-mediated genome instability protein 2 [K15365]
